Organism: Cenchrus purpureus
Source: MapMan bin assignment (PLAZA 5.0)

Genes assigned to this bin (2):
- GWHGAORA049304
- GWHGAORA049321

MapMan bin: Protein homeostasis > ubiquitin-proteasome system > ubiquitin-fold protein conjugation > Cullin-based ubiquitylation complexes > CUL4-DDB1 E3 ubiquitin ligase complexes > COP10-DET1 module > E2 conjugating enzyme variant component COP10
Identifier: 19.2.2.8.3.3.1
Parent bin: Protein homeostasis > ubiquitin-proteasome system > ubiquitin-fold protein conjugation > Cullin-based ubiquitylation complexes > CUL4-DDB1 E3 ubiquitin ligase complexes > COP10-DET1 module
